MapMan bin: Secondary metabolism > terpenoids > carotenoid biosynthesis > apocarotenoids > class-CCD1 carotenoid cleavage dioxygenase
Species: Brachypodium distachyon
Database: MapMan bin assignment (PLAZA 5.0)
Identifier: 9.1.6.3.1
Parent bin: Secondary metabolism > terpenoids > carotenoid biosynthesis > apocarotenoids

Genes assigned to this bin (2):
- LOC100821646 (carotenoid 9,10(9',10')-cleavage dioxygenase)
- LOC100832496 (carotenoid 9,10(9',10')-cleavage dioxygenase)
